One subsystem of AGORA2 Actinomyces timonensis DSM 23838, a genome-scale metabolic model of Actinomyces timonensis DSM 23838, version 2.01: 7 reactions and 7 genes.

1. anthranilate synthase, EC 4.1.3.27
   chorismate + L-glutamine -> anthranilate + L-glutamate + H+ + Pyruvate  (cytosol)
   Genes: A1QA_RS0107955 and A1QA_RS0107960
   MetaNetX MNXR32743

2. anthranilate phosphoribosyltransferase, EC 2.4.2.18
   anthranilate + 5-Phospho-alpha-D-ribose 1-diphosphate -> Diphosphate + N-(5-Phospho-D-ribosyl)anthranilate  (cytosol)
   Genes: A1QA_RS0107950
   MetaNetX MNXR68365

3. anthranilate synthase 2, EC 4.1.3.27
   chorismate + Ammonium -> anthranilate + H2O + H+ + Pyruvate  (cytosol)
   Genes: A1QA_RS0107960 and A1QA_RS0107955
   MetaNetX MNXR81688

4. indole-3-glycerol-phosphate synthase, EC 4.1.1.48
   1-(2-Carboxyphenylamino)-1-deoxy-D-ribulose 5-phosphate + H+ -> C-(3-Indolyl)-glycerol 3-phosphate + CO2 + H2O  (cytosol)
   Genes: A1QA_RS0108680
   MetaNetX MNXR3091

5. tryptophan synthase (indoleglycerol phosphate), EC 4.2.1.20
   C-(3-Indolyl)-glycerol 3-phosphate + L-serine -> Glyceraldehyde 3-phosphate + H2O + L-tryptophan  (cytosol)
   Genes: A1QA_RS0107940 and (A1QA_RS0107945 or A1QA_RS0107965)
   MetaNetX MNXR7565

6. (1S,2R)-1-C-(indol-3-yl)glycerol 3-phosphate, EC 4.2.1.20
   C-(3-Indolyl)-glycerol 3-phosphate <-> Glyceraldehyde 3-phosphate + Indole  (cytosol)
   Genes: A1QA_RS0107940 and (A1QA_RS0107945 or A1QA_RS0107965)
   MetaNetX MNXR9546

7. tryptophan synthase (indole), EC 4.2.1.122, 4.2.1.20
   Indole + L-serine -> H2O + L-tryptophan  (cytosol)
   Genes: (A1QA_RS0107965 or A1QA_RS0107945) and A1QA_RS0107940

Genes: A1QA_RS0107950, A1QA_RS0107955, A1QA_RS0107960, A1QA_RS0108680, A1QA_RS0107940, A1QA_RS0107945, A1QA_RS0107965

Subsystem: Tryptophan metabolism